# Retrograde endocannabinoid signaling - Crocuta crocuta (spotted hyena)
KEGG pathway ccru04723
Organism: Crocuta crocuta (spotted hyena) (Eukaryotes > Animals > Mammals > Carnivora)
Genes are placed on KEGG's reference pathway by orthology. The organism may not use every step.
Only part of this genome's gene assignments is listed here.
Class: Organismal Systems > Nervous system

Interactions and regulation (reference wiring, genes placed by orthology):
  Key: -> activation, -| inhibition, => induced expression, =| repressed expression, --- binding, -+- dissociation, ..> indirect effect, -/- lost interaction, ... state change.
  L-Glutamate -> GRIA2/GRIA3/GRIA4; GRM5
  GRM5 -> 144227671 [GNAQ]
  144227671 [GNAQ] -> PLCB1 group (PLCB1, PLCB4, PLCB3, PLCB2)
  PLCB1 group -> Diacylglycerol
  Diacylglycerol -> PRKCA/PRKCB/PRKCG
  D-myo-Inositol 1,4,5-trisphosphate -> ITPR1/ITPR2
  Calcium cation -> PRKCA/PRKCB/PRKCG
  2-Arachidonoylglycerol -> CNR1
  CNR1 -> GNAI1 group (GNAI1, GNAI3, GNAI2, GNB1, GNB3, GNB5, GNG3, GNG4, GNG5, GNG7, GNG10, GNG11, GNGT2, 144240989 [GNG5])
  GNAI1 group -> KCNJ3/KCNJ9/KCNJ5; MAPK1 group (MAPK1, MAPK3, MAPK9, MAPK8, MAPK10, MAPK13, MAPK14, MAPK11, MAPK12)
  GNAI1 group -| CACNA1A/CACNA1B; ADCY1 group (ADCY1, ADCY2, ADCY3, ADCY4, ADCY5, ADCY6, ADCY7, ADCY8, ADCY9)
  Anandamide -> CNR1
  ADCY1 group -> 3',5'-Cyclic AMP
  3',5'-Cyclic AMP -> PRKACA/PRKACB
  2-Arachidonoylglycerol is linked to CNR1 (relation type not given)
  CNR1 is linked to GNAI1 group (relation type not given)
  GNAI1 group is linked to ADCY1 group (relation type not given)
  ADCY1 group is linked to 3',5'-Cyclic AMP (relation type not given)
  3',5'-Cyclic AMP is linked to PRKACA/PRKACB (relation type not given)
  PRKACA/PRKACB -| NDUFV1 group (NDUFV1, NDUFV2, NDUFA2, NDUFA3, NDUFA5, NDUFA8, NDUFA9, NDUFA10, NDUFAB1, NDUFA12, NDUFA13, NDUFB2, NDUFB3, NDUFB5, NDUFB8, NDUFB9, NDUFB10, NDUFB11, NDUFS1, NDUFS2, NDUFS3, NDUFS4, NDUFS5, NDUFS6, NDUFS8, NDUFC1, NDUFC2)
  Anandamide is linked to CNR1 (relation type not given)

Genes:
  MGLL (144233829): acylglycerol lipase [K01054; EC 3.1.1.23]
  PRKCA (144244983): classical protein kinase C alpha type [K02677; EC 2.7.11.13]
  NDUFS1 (144236544): NADH dehydrogenase (ubiquinone) Fe-S protein 1 [K03934; EC 7.1.1.2]
  NDUFS2 (144228210): NADH dehydrogenase (ubiquinone) Fe-S protein 2 [K03935; EC 7.1.1.2]
  NDUFS3 (144234138): NADH dehydrogenase (ubiquinone) Fe-S protein 3 [K03936; EC 7.1.1.2]
  NDUFS4 (144222017): NADH dehydrogenase (ubiquinone) Fe-S protein 4 [K03937]
  NDUFS5 (144222631): NADH dehydrogenase (ubiquinone) Fe-S protein 5 [K03938]
  NDUFS6 (144219413): NADH dehydrogenase (ubiquinone) Fe-S protein 6 [K03939]
  NDUFS8 (144233569): NADH dehydrogenase (ubiquinone) Fe-S protein 8 [K03941; EC 7.1.1.2]
  NDUFV1 (144237720): NADH dehydrogenase (ubiquinone) flavoprotein 1 [K03942; EC 7.1.1.2]
  NDUFV2 (144243186): NADH dehydrogenase (ubiquinone) flavoprotein 2 [K03943; EC 7.1.1.2]
  NDUFA2 (144235261): NADH dehydrogenase (ubiquinone) 1 alpha subcomplex subunit 2 [K03946]
  NDUFA3 (144225797): NADH dehydrogenase (ubiquinone) 1 alpha subcomplex subunit 3 [K03947]
  NDUFA5 (144239243): NADH dehydrogenase (ubiquinone) 1 alpha subcomplex subunit 5 [K03949]
  NDUFA8 (144236130): NADH dehydrogenase (ubiquinone) 1 alpha subcomplex subunit 8 [K03952]
  NDUFA9 (144227515): NADH dehydrogenase (ubiquinone) 1 alpha subcomplex subunit 9 [K03953]
  NDUFA10 (144226076): NADH dehydrogenase (ubiquinone) 1 alpha subcomplex subunit 10 [K03954]
  NDUFAB1 (144228601): NADH dehydrogenase (ubiquinone) 1 alpha/beta subcomplex 1, acyl-carrier protein [K03955]
  NDUFB2 (144245723): NADH dehydrogenase (ubiquinone) 1 beta subcomplex subunit 2 [K03958]
  NDUFB3 (144217893): NADH dehydrogenase (ubiquinone) 1 beta subcomplex subunit 3 [K03959]
  NDUFB5 (144236917): NADH dehydrogenase (ubiquinone) 1 beta subcomplex subunit 5 [K03961]
  NDUFB8 (144218447): NADH dehydrogenase (ubiquinone) 1 beta subcomplex subunit 8 [K03964]
  NDUFB9 (144231754): NADH dehydrogenase (ubiquinone) 1 beta subcomplex subunit 9 [K03965]
  NDUFB10 (144230357): NADH dehydrogenase (ubiquinone) 1 beta subcomplex subunit 10 [K03966]
  NDUFC1 (144224863): NADH dehydrogenase (ubiquinone) 1 subunit C1 [K03967]
  NDUFC2 (144234273): NADH dehydrogenase (ubiquinone) 1 subunit C2 [K03968]
  CNR1 (144220154): cannabinoid receptor 1 [K04277]
  CACNA1A (144233042): voltage-dependent calcium channel P/Q type alpha-1A [K04344]
  PRKACA (144232647): protein kinase A [K04345; EC 2.7.11.11]
  PRKACB (144237388): protein kinase A [K04345; EC 2.7.11.11]
  MAPK1 (144216498): mitogen-activated protein kinase 1/3 [K04371; EC 2.7.11.24]
  MAPK3 (144228564): mitogen-activated protein kinase 1/3 [K04371; EC 2.7.11.24]
  MAPK9 (144216810): mitogen-activated protein kinase 8/9/10 (c-Jun N-terminal kinase) [K04440; EC 2.7.11.24]
  MAPK8 (144217028): mitogen-activated protein kinase 8/9/10 (c-Jun N-terminal kinase) [K04440; EC 2.7.11.24]
  MAPK10 (144232328): mitogen-activated protein kinase 8/9/10 (c-Jun N-terminal kinase) [K04440; EC 2.7.11.24]
  MAPK13 (144224078): p38 MAP kinase [K04441; EC 2.7.11.24]
  MAPK14 (144224079): p38 MAP kinase [K04441; EC 2.7.11.24]
  MAPK11 (144226432): p38 MAP kinase [K04441; EC 2.7.11.24]
  MAPK12 (144226613): p38 MAP kinase [K04441; EC 2.7.11.24]
  GNB1 (144231433): guanine nucleotide-binding protein G(I)/G(S)/G(T) subunit beta-1 [K04536]
  GNB5 (144231827): guanine nucleotide-binding protein subunit beta-5 [K04539]
  GNG3 (144227889): guanine nucleotide-binding protein G(I)/G(S)/G(O) subunit gamma-3 [K04540]
  GNG4 (144221256): guanine nucleotide-binding protein G(I)/G(S)/G(O) subunit gamma-4 [K04541]
  GNG5 (144237445): guanine nucleotide-binding protein G(I)/G(S)/G(O) subunit gamma-5 [K04542]
  144240989: guanine nucleotide-binding protein G(I)/G(S)/G(O) subunit gamma-5 [K04542]
  GNG7 (144228686): guanine nucleotide-binding protein G(I)/G(S)/G(O) subunit gamma-7 [K04543]
  GNG10 (144236235): guanine nucleotide-binding protein G(I)/G(S)/G(O) subunit gamma-10 [K04545]
  GNG11 (144232504): guanine nucleotide-binding protein G(I)/G(S)/G(O) subunit gamma-11 [K04546]
  GNGT2 (144242084): guanine nucleotide-binding protein G(I)/G(S)/G(O) subunit gamma-T2 [K04549]
  GRM5 (144230707): metabotropic glutamate receptor 5 [K04604]
  GNAI1 (144218587): guanine nucleotide-binding protein G(i) subunit alpha [K04630]
  GNAI3 (144232748): guanine nucleotide-binding protein G(i) subunit alpha [K04630]
  GNAI2 (144242191): guanine nucleotide-binding protein G(i) subunit alpha [K04630]
  144227671: guanine nucleotide-binding protein G(q) subunit alpha [K04634]
  CACNA1B (144237815): voltage-dependent calcium channel N type alpha-1B [K04849]
  CACNA1C (144227550): voltage-dependent calcium channel L type alpha-1C [K04850]
  CACNA1D (144219454): voltage-dependent calcium channel L type alpha-1D [K04851]
  CACNA1F (144222480): voltage-dependent calcium channel L type alpha-1F [K04853]
  CACNA1S (144238329): voltage-dependent calcium channel L type alpha-1S [K04857]
  ITPR1 (144231304): inositol 1,4,5-triphosphate receptor type 1 [K04958]
  ITPR2 (144240273): inositol 1,4,5-triphosphate receptor type 2 [K04959]
  KCNJ3 (144234481): potassium inwardly-rectifying channel subfamily J member 3 [K04997]
  KCNJ5 (144225315): potassium inwardly-rectifying channel subfamily J member 5 [K04999]
  KCNJ9 (144228217): potassium inwardly-rectifying channel subfamily J member 9 [K05002]
  144222280: gamma-aminobutyric acid receptor subunit alpha [K05175]
  GABRA4 (144226340): gamma-aminobutyric acid receptor subunit alpha [K05175]
  GABRA2 (144226410): gamma-aminobutyric acid receptor subunit alpha [K05175]
  GABRA5 (144227582): gamma-aminobutyric acid receptor subunit alpha [K05175]
  GABRA6 (144245358): gamma-aminobutyric acid receptor subunit alpha [K05175]
  GABRA1 (144245378): gamma-aminobutyric acid receptor subunit alpha [K05175]
  GABRB3 (144216773): gamma-aminobutyric acid receptor subunit beta [K05181]
  GABRB1 (144226339): gamma-aminobutyric acid receptor subunit beta [K05181]
  144245379: gamma-aminobutyric acid receptor subunit beta [K05181]
  GABRD (144231432): gamma-aminobutyric acid receptor subunit delta [K05184]
  GABRE (144226845): gamma-aminobutyric acid receptor subunit epsilon [K05185]
  GABRG1 (144226411): gamma-aminobutyric acid receptor subunit gamma [K05186]
  GABRG3 (144227555): gamma-aminobutyric acid receptor subunit gamma [K05186]
  GABRG2 (144245376): gamma-aminobutyric acid receptor subunit gamma [K05186]
  GABRP (144226000): gamma-aminobutyric acid receptor subunit pi [K05189]
  GABRQ (144235912): gamma-aminobutyric acid receptor subunit theta [K05192]
  GRIA2 (144222522): glutamate receptor 2 [K05198]
  GRIA3 (144231074): glutamate receptor 3 [K05199]
  GRIA4 (144236010): glutamate receptor 4 [K05200]
  PLCB1 (144219189): phosphatidylinositol phospholipase C, beta [K05858; EC 3.1.4.11]
  PLCB4 (144219198): phosphatidylinositol phospholipase C, beta [K05858; EC 3.1.4.11]
  PLCB3 (144227830): phosphatidylinositol phospholipase C, beta [K05858; EC 3.1.4.11]
  PLCB2 (144231817): phosphatidylinositol phospholipase C, beta [K05858; EC 3.1.4.11]
  GNB3 (144227472): guanine nucleotide-binding protein G(I)/G(S)/G(T) subunit beta-3 [K07825]
  ADCY1 (144232996): adenylate cyclase 1 [K08041; EC 4.6.1.1]
  ADCY2 (144219446): adenylate cyclase 2 [K08042; EC 4.6.1.1]
  ADCY3 (144239861): adenylate cyclase 3 [K08043; EC 4.6.1.1]
  ADCY4 (144236771): adenylate cyclase 4 [K08044; EC 4.6.1.1]
  ADCY5 (144234334): adenylate cyclase 5 [K08045; EC 4.6.1.1]
  ADCY6 (144222713): adenylate cyclase 6 [K08046; EC 4.6.1.1]
  ADCY7 (144220895): adenylate cyclase 7 [K08047; EC 4.6.1.1]
  ADCY8 (144219891): adenylate cyclase 8 [K08048; EC 4.6.1.1]
  ADCY9 (144230301): adenylate cyclase 9 [K08049; EC 4.6.1.1]
  NDUFB11 (144230675): NADH dehydrogenase (ubiquinone) 1 beta subcomplex subunit 11 [K11351]
  NDUFA12 (144238371): NADH dehydrogenase (ubiquinone) 1 alpha subcomplex subunit 12 [K11352]
  NDUFA13 (144242262): NADH dehydrogenase (ubiquinone) 1 alpha subcomplex subunit 13 [K11353]
  PTGS2 (144230908): prostaglandin-endoperoxide synthase 2 [K11987; EC 1.14.99.1]
  SLC17A7 (144217543): MFS transporter, ACS family, solute carrier family 17 (sodium-dependent inorganic phosphate cotransporter), member 6/7/8 [K12302]
  SLC17A6 (144234741): MFS transporter, ACS family, solute carrier family 17 (sodium-dependent inorganic phosphate cotransporter), member 6/7/8 [K12302]
  SLC17A8 (144238377): MFS transporter, ACS family, solute carrier family 17 (sodium-dependent inorganic phosphate cotransporter), member 6/7/8 [K12302]
  ABHD6 (144241959): abhydrolase domain-containing protein 6 [K13700; EC 3.1.1.23]
  SLC32A1 (144243718): solute carrier family 32 (vesicular inhibitory amino acid transporter) [K15015]
  PRKCB (144228651): classical protein kinase C beta type [K19662; EC 2.7.11.13]
  PRKCG (144225799): classical protein kinase C gamma type [K19663; EC 2.7.11.13]
